One subsystem of EMBL GEMs Loktanella koreensis DSM 17925, a genome-scale metabolic model of Loktanella koreensis DSM 17925: 3 reactions and 2 genes.
The model file names no subsystems; reactions are grouped by the subsystem or pathway that their identifiers have in BiGG, VMH, KEGG or MetaCyc, so a group may be only a fragment of its pathway.

reaction | equation | compartment | EC | gene rule | PMID
Decaprenyl synthase | Farnesyl diphosphate + 7 Isopentenyl diphosphate => 7 Diphosphate + All trans Decaprenyl diphosphate | cytosol | 2.5.1.91 | WP_089990874.1 | -
Undecaprenyl-diphosphate synthase | Isopentenyl diphosphate + All trans Decaprenyl diphosphate => Diphosphate + Undecaprenyl diphosphate | cytosol | - | WP_089990874.1 | -
2C-methyl-D-erythritol 2,4 cyclodiphosphate dehydratase | 2-C-methyl-D-erythritol 2,4-cyclodiphosphate + H+ => 1-hydroxy-2-methyl-2-(E)-butenyl 4-diphosphate + H2O | cytosol | - | WP_089991839.1 | -

Subsystem: Polyprenyl Metabolism